Pathway: Valine, leucine and isoleucine degradation - Chryseobacterium nakagawai
KEGG pathway cnk00280
Organism: Chryseobacterium nakagawai (Prokaryotes > Bacteria > Bacteroidota > Chryseobacterium)
Genes are placed on KEGG's reference pathway by orthology. The organism may not use every step.
Class: Metabolism > Amino acid metabolism

[Propanoyl-CoA metabolism, propanoyl-CoA => succinyl-CoA (module M00741, partly present)]
(1) Propanoyl-CoA => (S)-Methylmalonyl-CoA. Reaction R01859. No gene is listed for this step.
(2) (S)-Methylmalonyl-CoA <=> (R)-Methylmalonyl-CoA. (R)-Methylmalonyl-CoA <=> (S)-Methylmalonyl-CoA (R02765, EC 5.1.99.1). Catalysed by methylmalonyl-CoA/ethylmalonyl-CoA epimerase: mce (EG343_17970).
(3) (R)-Methylmalonyl-CoA <=> Succinyl-CoA (R00833, EC 5.4.99.2). Catalysed by methylmalonyl-CoA mutase: EG343_02610, EG343_12980.

[Further reactions]
* L-Leucine <=> 4-Methyl-2-oxopentanoate. L-Leucine + 2-Oxoglutarate <=> 4-Methyl-2-oxopentanoate + L-Glutamate (R01090, EC 2.6.1.42). Catalysed by branched-chain amino acid aminotransferase: ilvE (EG343_22250), EG343_25365.
* 4-Methyl-2-oxopentanoate + Thiamin diphosphate => 3-Methyl-1-hydroxybutyl-ThPP. 4-Methyl-2-oxopentanoate + Thiamin diphosphate <=> 3-Methyl-1-hydroxybutyl-ThPP + CO2 (R07601, EC 1.2.4.4). Catalysed by 2-oxoisovalerate dehydrogenase E1 component: EG343_22455.
* 3-Methyl-1-hydroxybutyl-ThPP + Enzyme N6-(lipoyl)lysine <=> [Dihydrolipoyllysine-residue (2-methylpropanoyl)transferase] S-(3-methylbutanoyl)dihydrolipoyllysine + Thiamin diphosphate (R07602, EC 1.2.4.4). Catalysed by 2-oxoisovalerate dehydrogenase E1 component: EG343_22455.
* Enzyme N6-(dihydrolipoyl)lysine => Enzyme N6-(lipoyl)lysine. Enzyme N6-(dihydrolipoyl)lysine + NAD+ <=> Enzyme N6-(lipoyl)lysine + NADH + H+ (R07618, EC 1.8.1.4). Catalysed by dihydrolipoyl dehydrogenase: lpdA (EG343_03095), lpdA (EG343_05525), lpdA (EG343_05985), lpdA (EG343_23615).
* 3-Methylcrotonyl-CoA => 3-Methylglutaconyl-CoA. ATP + 3-Methylcrotonyl-CoA + HCO3- <=> ADP + Orthophosphate + 3-Methylglutaconyl-CoA (R04138, EC 6.4.1.4). Catalysed by 3-methylcrotonyl-CoA carboxylase beta subunit: EG343_17490.
* (S)-3-Hydroxy-3-methylglutaryl-CoA => Acetoacetate. (S)-3-Hydroxy-3-methylglutaryl-CoA <=> Acetyl-CoA + Acetoacetate (R01360, EC 4.1.3.4). Catalysed by hydroxymethylglutaryl-CoA lyase: EG343_14505.
* 3-Methyl-2-oxobutanoic acid + Thiamin diphosphate => 2-Methyl-1-hydroxypropyl-ThPP. 3-Methyl-2-oxobutanoic acid + Thiamin diphosphate <=> 2-Methyl-1-hydroxypropyl-ThPP + CO2 (R07599, EC 1.2.4.4). Catalysed by 2-oxoisovalerate dehydrogenase E1 component: EG343_22455.
* 2-Methyl-1-hydroxypropyl-ThPP + Enzyme N6-(lipoyl)lysine <=> [Dihydrolipoyllysine-residue (2-methylpropanoyl)transferase] S-(2-methylpropanoyl)dihydrolipoyllysine + Thiamin diphosphate (R07600, EC 1.2.4.4). Catalysed by 2-oxoisovalerate dehydrogenase E1 component: EG343_22455.
* (S)-3-Methyl-2-oxopentanoic acid + Thiamin diphosphate => 2-Methyl-1-hydroxybutyl-ThPP. (S)-3-Methyl-2-oxopentanoic acid + Thiamin diphosphate <=> 2-Methyl-1-hydroxybutyl-ThPP + CO2 (R07603, EC 1.2.4.4). Catalysed by 2-oxoisovalerate dehydrogenase E1 component: EG343_22455.
* Enzyme N6-(lipoyl)lysine + 2-Methyl-1-hydroxybutyl-ThPP => [Dihydrolipoyllysine-residue (2-methylpropanoyl)transferase] S-(2-methylbutanoyl)dihydrolipoyllysine + Thiamin diphosphate. 2-Methyl-1-hydroxybutyl-ThPP + Enzyme N6-(lipoyl)lysine <=> [Dihydrolipoyllysine-residue (2-methylpropanoyl)transferase] S-(2-methylbutanoyl)dihydrolipoyllysine + Thiamin diphosphate (R07604, EC 1.2.4.4). Catalysed by 2-oxoisovalerate dehydrogenase E1 component: EG343_22455.
* 2-Methylacetoacetyl-CoA => Propanoyl-CoA + Acetyl-CoA. Propanoyl-CoA + Acetyl-CoA <=> CoA + 2-Methylacetoacetyl-CoA (R00927, EC 2.3.1.16). Catalysed by acetyl-CoA acyltransferase: EG343_00535.
* Acetyl-CoA <=> Acetoacetyl-CoA. 2 Acetyl-CoA <=> CoA + Acetoacetyl-CoA (R00238, EC 2.3.1.16, 2.3.1.9). Catalysed by acetyl-CoA C-acetyltransferase: EG343_00305, EG343_02540, EG343_15305; acetyl-CoA acyltransferase: EG343_00535.
* Acetyl-CoA + Acetoacetyl-CoA => (S)-3-Hydroxy-3-methylglutaryl-CoA. (S)-3-Hydroxy-3-methylglutaryl-CoA + CoA <=> Acetyl-CoA + H2O + Acetoacetyl-CoA (R01978, EC 2.3.3.10). Catalysed by hydroxymethylglutaryl-CoA synthase: EG343_07595.
* (S)-3-Hydroxyisobutyrate <=> (S)-Methylmalonate semialdehyde. (S)-3-Hydroxyisobutyrate + NAD+ <=> (S)-Methylmalonate semialdehyde + NADH + H+ (R05066, EC 1.1.1.31). Catalysed by 3-hydroxyisobutyrate dehydrogenase: mmsB (EG343_05820).
* (S)-Methylmalonate semialdehyde => Methylmalonate. (S)-Methylmalonate semialdehyde + NAD+ + H2O <=> Methylmalonate + NADH + H+ (R03869, EC 1.2.1.3). Catalysed by aldehyde dehydrogenase (NAD+): EG343_02765.
* L-Valine <=> 3-Methyl-2-oxobutanoic acid. L-Valine + 2-Oxoglutarate <=> 3-Methyl-2-oxobutanoic acid + L-Glutamate (R01214, EC 2.6.1.42). Catalysed by branched-chain amino acid aminotransferase: ilvE, EG343_25365.
* 2-Methyl-3-oxopropanoate => Propanoyl-CoA. 2-Methyl-3-oxopropanoate + CoA + NAD+ <=> Propanoyl-CoA + CO2 + NADH + H+ (R00922, EC 1.2.1.27). Catalysed by malonate-semialdehyde dehydrogenase (acetylating) / methylmalonate-semialdehyde dehydrogenase: EG343_05805.
* L-Isoleucine <=> (S)-3-Methyl-2-oxopentanoic acid. L-Isoleucine + 2-Oxoglutarate <=> (S)-3-Methyl-2-oxopentanoic acid + L-Glutamate (R02199, EC 2.6.1.42). Catalysed by branched-chain amino acid aminotransferase: ilvE, EG343_25365.

[Other genes on the map]
* EG343_22755: CoA transferase subunit
* EG343_22765: CoA transferase subunit
